MapMan bin: Cytoskeleton organisation > plastid movement > WEB1-PMI2 actin filament reorganisation complex > component PMI2
Species: Triticum dicoccoides
Database: MapMan bin assignment (PLAZA 5.0)
Identifier: 20.5.7.2
Parent bin: Cytoskeleton organisation > plastid movement > WEB1-PMI2 actin filament reorganisation complex

Genes assigned to this bin (2):
- LOC119276700 (protein PLASTID MOVEMENT IMPAIRED 2-like)
- LOC119268757 (protein PLASTID MOVEMENT IMPAIRED 2-like)
